L-kynurenine degradation in Microbacterium aurantiacum

Class: Amino-acid degradation. Proteins placed by automatic annotation (unreviewed entries).

Sub-pathway: L-alanine and anthranilate from L-kynurenine
Step 1 of 1: kynureninase (EC 3.7.1.3). Genes: XI38_01540 (A0A0M9VMC3)
  3-hydroxy-L-kynurenine + H2O = 3-hydroxyanthranilate + L-alanine + H(+) [RHEA:25143]
  L-kynurenine + H2O = anthranilate + L-alanine + H(+) [RHEA:16813]
